Organism: Roseovarius halotolerans. Proteins placed by automatic annotation (unreviewed entries).

Member: preQ1 synthase (EC 1.7.1.13). Genes: queF (ROH8110_00548, A0A1X6YE29)
  7-aminomethyl-7-carbaguanine + 2 NADP(+) = 7-cyano-7-carbaguanine + 2 NADPH + 3 H(+) [RHEA:13409]
Member: tRNA-guanosine(34) preQ1 transglycosylase (EC 2.4.2.29). Genes: tgt (ROH8110_00975, A0A1X6YJS8)
  7-aminomethyl-7-carbaguanine + guanosine(34) in tRNA = 7-aminomethyl-7-carbaguanosine(34) in tRNA + guanine [RHEA:24104]
Member: S-adenosylmethionine:tRNA ribosyltransferase-isomerase (EC 2.4.99.17). Genes: queA (ROH8110_00830, A0A1X6YJ74)
  7-aminomethyl-7-carbaguanosine(34) in tRNA + S-adenosyl-L-methionine = epoxyqueuosine(34) in tRNA + adenine + L-methionine + 2 H(+) [RHEA:32155]
Member: epoxyqueuosine reductase (EC 1.17.99.6). Genes: queG (ROH8110_02169, A0A1X6Z4W1)
  epoxyqueuosine(34) in tRNA + AH2 = queuosine(34) in tRNA + A + H2O [RHEA:32159]

Pathway: tRNA-queuosine biosynthesis (trna modification) in Roseovarius halotolerans.
